L-isoleucine biosynthesis in Microbacter margulisiae

Class: Amino-acid biosynthesis. Proteins placed by automatic annotation (unreviewed entries).

Sub-pathway: L-isoleucine from 2-oxobutanoate
Step 1 of 4: acetolactate synthase (EC 2.2.1.6). Genes: FHX64_002819 (A0A7W5DT64), FHX64_002818 (A0A7W5DT69)
  2 pyruvate + H(+) = (2S)-2-acetolactate + CO2 [RHEA:25249]
Step 3 of 4: dihydroxy-acid dehydratase (EC 4.2.1.9). Genes: ilvD (FHX64_002817, A0A7W5DU51)
  (2R,3R)-2,3-dihydroxy-3-methylpentanoate = (S)-3-methyl-2-oxopentanoate + H2O [RHEA:27694]
  (2R)-2,3-dihydroxy-3-methylbutanoate = 3-methyl-2-oxobutanoate + H2O [RHEA:24809]
Step 4 of 4: branched-chain-amino-acid transaminase (EC 2.6.1.42). Genes: FHX64_000454 (A0A7W5H1E4)
  L-leucine + 2-oxoglutarate = 4-methyl-2-oxopentanoate + L-glutamate [RHEA:18321]
  L-valine + 2-oxoglutarate = 3-methyl-2-oxobutanoate + L-glutamate [RHEA:24813]
  L-isoleucine + 2-oxoglutarate = (S)-3-methyl-2-oxopentanoate + L-glutamate [RHEA:24801]

Not placed at a step:
Other members. Genes: FHX64_001900 (A0A7W5DRH0)
